L-lysine biosynthesis via DAP pathway in Brachybacterium phenoliresistens

Class: Amino-acid biosynthesis. Proteins placed by automatic annotation (unreviewed entries).

Sub-pathway: (S)-tetrahydrodipicolinate from L-aspartate
Step 1 of 4: aspartate kinase (EC 2.7.2.4). Genes: BF93_13310 (Z9JM67)
  L-aspartate + ATP = 4-phospho-L-aspartate + ADP [RHEA:23776]
Step 2 of 4: aspartate-semialdehyde dehydrogenase (EC 1.2.1.11). Genes: asd (BF93_13315, Z9JP11)
  L-aspartate 4-semialdehyde + phosphate + NADP(+) = 4-phospho-L-aspartate + NADPH + H(+) [RHEA:24284]
Step 3 of 4: 4-hydroxy-tetrahydrodipicolinate synthase (EC 4.3.3.7). Genes: dapA (BF93_18800, Z9JT58)
  L-aspartate 4-semialdehyde + pyruvate = (2S,4S)-4-hydroxy-2,3,4,5-tetrahydrodipicolinate + H2O + H(+) [RHEA:34171]
Step 4 of 4: 4-hydroxy-tetrahydrodipicolinate reductase (EC 1.17.1.8). Genes: dapB (BF93_18780, Z9JSP2)
  (S)-2,3,4,5-tetrahydrodipicolinate + NAD(+) + H2O = (2S,4S)-4-hydroxy-2,3,4,5-tetrahydrodipicolinate + NADH + H(+) [RHEA:35323]
  (S)-2,3,4,5-tetrahydrodipicolinate + NADP(+) + H2O = (2S,4S)-4-hydroxy-2,3,4,5-tetrahydrodipicolinate + NADPH + H(+) [RHEA:35331]

Sub-pathway: LL-2,6-diaminopimelate from (S)-tetrahydrodipicolinate (succinylase route)
Step 1 of 3: 2,3,4,5-tetrahydropyridine-2,6-dicarboxylate N-succinyltransferase (EC 2.3.1.117). Genes: dapD (BF93_02320, Z9JSH8)
  (S)-2,3,4,5-tetrahydrodipicolinate + succinyl-CoA + H2O = (S)-2-succinylamino-6-oxoheptanedioate + CoA [RHEA:17325]

Sub-pathway: DL-2,6-diaminopimelate from LL-2,6-diaminopimelate
Step 1 of 1: diaminopimelate epimerase (EC 5.1.1.7). Genes: dapF (BF93_18880, Z9JSQ6)
  (2S,6S)-2,6-diaminopimelate = meso-2,6-diaminopimelate [RHEA:15393]

Sub-pathway: L-lysine from DL-2,6-diaminopimelate
Step 1 of 1: diaminopimelate decarboxylase (EC 4.1.1.20). Genes: lysA (BF93_00050, Z9JXA0)
  meso-2,6-diaminopimelate + H(+) = L-lysine + CO2 [RHEA:15101]
